A KEGG organism pathway
Organism: Candida dubliniensis (Eukaryotes > Fungi > Ascomycetes > Pichiomycetes)
Projected from a reference pathway through KEGG orthologs, so not all of it need apply to this organism.

Reactions:
- L-Methionine => S-Adenosyl-L-methionine. Orthophosphate + Diphosphate + S-Adenosyl-L-methionine <=> ATP + L-Methionine + H2O (R00177, EC 2.5.1.6). Catalysed by S-adenosylmethionine synthetase: CD36_10740.
- cis-beta-D-Glucosyl-2-hydroxycinnamate => cis-2-Hydroxycinnamate. cis-beta-D-Glucosyl-2-hydroxycinnamate + H2O <=> cis-2-Hydroxycinnamate + D-Glucose (R04998, EC 3.2.1.21). Catalysed by beta-glucosidase: CD36_34710.
- 3-Dehydroshikimate => 3,5-Dehydroshikimate. 3-Dehydroshikimate + NADP+ <=> 3,5-Dehydroshikimate + NADPH + H+ (R12885, EC 1.1.1.25). Catalysed by pentafunctional AROM polypeptide: CD36_40930.

This pathway is Biosynthesis of various plant secondary metabolites - Candida dubliniensis.
KEGG pathway cdu00999
Class: Metabolism > Biosynthesis of other secondary metabolites
